Organism: Pistacia vera

Inferred computationally, by protein orthology, from the curated rice pathway; names of forms and residue numbers follow that pathway's proteins.

Steps, following the curated links (steps without a link are placed after those that make their inputs):

Reaction 1: Fructose 1,6-bisphosphate <=> dihydroxyacetone phosphate + glyceraldehyde 3-phosphate [cytosol]
Equation: F1,6PP -> DHAP + GA3P
Location: cytosol
Catalyst: fructose-bisphosphate aldolase, fructose-bisphosphate aldolase activity (EC 4.1.2.13)
Where:
  F1,6PP = beta-D-fructofuranose 1,6-bisphosphate(4-)
  DHAP = glycerone phosphate(2-)
  GA3P = D-glyceraldehyde 3-phosphate(2-)
  fructose-bisphosphate aldolase = any of LOC116132314
Followed by: step 2
Leads on, in another pathway, to: Fructose-bisphosphatase; D-glyceraldehyde 3-phosphate <=> dihydroxyacetone phosphate

Reaction 2: D-glyceraldehyde 3-phosphate + NAD+ + orthophosphate <=> 1,3-bisphospho-D-glycerate + NADH + H+ [cytosol]
Equation: GA3P + NAD+ + Pi -> 1,3BPG + NADH + H+
Location: cytosol
Catalyst: Homologues of glyceraldehyde-3-phosphate dehydrogenase (LOC_OS08G03290.1), glyceraldehyde-3-phosphate dehydrogenase (NAD+) (phosphorylating) activity (EC 1.2.1.12)
Where:
  1,3BPG = 3-phosphonato-D-glyceroyl phosphate(4-)
  Homologues of glyceraldehyde-3-phosphate dehydrogenase (LOC_OS08G03290.1) = any of LOC116130162, LOC116128411
Followed by: step 3
Leads on, in another pathway, to: 1,3-bisphospho-D-glycerate + ADP <=> 3-phosphoglycerate + ATP; Fructose 1,6-bisphosphate <=> dihydroxyacetone phosphate + glyceraldehyde 3-phosphate

Reaction 3: 1,3-bisphospho-D-glycerate + ADP <=> 3-phosphoglycerate + ATP [cytosol]
Equation: 1,3BPG + ADP -> 3PG + ATP
Location: cytosol
Catalyst: phosphoglycerate kinase, phosphoglycerate kinase activity (EC 2.7.2.3)
Where:
  3PG = 3-phosphonato-D-glycerate(3-)
  phosphoglycerate kinase = any of EVM0017111
Leads on, in another pathway, to: Glyceraldehyde-3-phosphate dehydrogenase (NAD(P)) (phosphorylating)

Reaction 4: alpha-D-glucose 6-phosphate <=> fructose-6-phosphate [cytosol]
Equation: G6P -> Fru(6)P
Location: cytosol
Catalyst: glucose 6-phosphate isomerases, glucose-6-phosphate isomerase activity (EC 5.3.1.9)
Where:
  G6P = alpha-D-glucose 6-phosphate(2-)
  Fru(6)P = beta-D-fructofuranose 6-phosphate(2-)
  glucose 6-phosphate isomerases = any of LOC116119406, LOC116123129
Follows, from another pathway: Phosphoglucomutase

Members (6): EVM0017111, LOC116119406, LOC116123129, LOC116128411, LOC116130162, LOC116132314

Pathway: Cytosolic glycolysis
Plant Reactome R-PVE-1119570; GO: glycolytic process (GO:0006096)

Parent pathway: Carbohydrate metabolism